Pathway: One carbon pool by folate - Rhizobium binae
KEGG pathway rbq00670
Organism: Rhizobium binae (Prokaryotes > Bacteria > Alphaproteobacteria > Rhizobium)
Derived from the reference map by orthology, which does not show that the pathway is active here.
Class: Metabolism > Metabolism of cofactors and vitamins

C1-unit interconversion, prokaryotes (module M00140, complete in this genome)
(1) Tetrahydrofolate <=> 5,10-Methylenetetrahydrofolate. 5,10-Methylenetetrahydrofolate + Glycine + H2O <=> Tetrahydrofolate + L-Serine (R00945, EC 2.1.2.1). Catalysed by glycine hydroxymethyltransferase: J2J99_07760.
(2) 5,10-Methylenetetrahydrofolate <=> 5,10-Methenyltetrahydrofolate. 5,10-Methylenetetrahydrofolate + NADP+ <=> 5,10-Methenyltetrahydrofolate + NADPH (R01220, EC 1.5.1.5). Catalysed by methylenetetrahydrofolate dehydrogenase (NADP+) / methenyltetrahydrofolate cyclohydrolase: folD (J2J99_03665), folD (J2J99_31665).
(3) 5,10-Methenyltetrahydrofolate <=> 10-Formyltetrahydrofolate. 5,10-Methenyltetrahydrofolate + H2O <=> 10-Formyltetrahydrofolate + H+ (R01655, EC 3.5.4.9). Catalysed by methylenetetrahydrofolate dehydrogenase (NADP+) / methenyltetrahydrofolate cyclohydrolase: folD.
(4) 10-Formyltetrahydrofolate <=> Tetrahydrofolate. Tetrahydrofolate + Formate + ATP <=> ADP + Orthophosphate + 10-Formyltetrahydrofolate (R00943, EC 6.3.4.3). Catalysed by formate--tetrahydrofolate ligase: J2J99_16135.

Betaine biosynthesis, choline => betaine (module M00555, complete in this genome)
(1) Choline => Betaine aldehyde. Choline + Acceptor <=> Betaine aldehyde + Reduced acceptor (R01025, EC 1.1.99.1). Catalysed by choline dehydrogenase: betA (J2J99_05975).
(2) Betaine aldehyde => Betaine. Betaine aldehyde + NAD+ + H2O <=> Betaine + NADH + 2 H+ (R02565, EC 1.2.1.8). Catalysed by betaine-aldehyde dehydrogenase: betB (J2J99_05980). Alternatively: Betaine aldehyde + NADP+ + H2O <=> Betaine + NADPH + 2 H+ (R02566, EC 1.2.1.8). Catalysed by betaine-aldehyde dehydrogenase: betB.

Methionine degradation (module M00035, partly present)
(1) L-Methionine => S-Adenosyl-L-methionine. Orthophosphate + Diphosphate + S-Adenosyl-L-methionine <=> ATP + L-Methionine + H2O (R00177, EC 2.5.1.6). Catalysed by S-adenosylmethionine synthetase: J2J99_02065.
(2) S-Adenosyl-L-methionine => S-Adenosyl-L-homocysteine. Reaction R04858. No gene is listed for this step.
(3) S-Adenosyl-L-homocysteine => L-Homocysteine. S-Adenosyl-L-homocysteine + H2O <=> Adenosine + L-Homocysteine (R00192, EC 3.13.2.1). Catalysed by adenosylhomocysteinase: J2J99_00160.
(4) L-Serine + L-Homocysteine => L-Cystathionine. Reaction R01290. No gene is listed for this step.

Further reactions
* 5-Methyltetrahydrofolate <=> Tetrahydrofolate. 5-Methyltetrahydrofolate + L-Homocysteine <=> Tetrahydrofolate + L-Methionine (R00946, EC 2.1.1.13). Catalysed by 5-methyltetrahydrofolate--homocysteine methyltransferase: metH (J2J99_15290).
* Tetrahydrofolate <=> 5,10-Methylenetetrahydrofolate. [Protein]-S8-aminomethyldihydrolipoyllysine + Tetrahydrofolate <=> Dihydrolipoylprotein + 5,10-Methylenetetrahydrofolate + Ammonia (R04125, EC 2.1.2.10). Catalysed by glycine cleavage system T protein (aminomethyltransferase): gcvT (J2J99_11705).
* 5,10-Methylenetetrahydrofolate <=> Dihydrofolate. dUMP + 5,10-Methylenetetrahydrofolate <=> Dihydrofolate + dTMP (R02101, EC 2.1.1.45). Catalysed by thymidylate synthase: J2J99_14735.
* Dihydrofolate <=> Tetrahydrofolate. Tetrahydrofolate + NAD+ <=> Dihydrofolate + NADH + H+ (R00936, EC 1.5.1.3). Catalysed by dihydrofolate reductase: J2J99_14730.
* Dihydrofolate <=> Tetrahydrofolate. Tetrahydrofolate + NADP+ <=> Dihydrofolate + NADPH + H+ (R00939, EC 1.5.1.3). Catalysed by dihydrofolate reductase: J2J99_14730.
* 5,10-Methylenetetrahydrofolate => 5-Methyltetrahydrofolate. 5-Methyltetrahydrofolate + NAD+ <=> 5,10-Methylenetetrahydrofolate + NADH + H+ (R07168, EC 1.5.1.54). Catalysed by methylenetetrahydrofolate reductase (NADH): metF (J2J99_15125).
* 5,10-Methenyltetrahydrofolate => Folinic acid. Folinic acid <=> 5,10-Methenyltetrahydrofolate + H2O (R02300, EC 2.1.2.10). Catalysed by glycine cleavage system T protein (aminomethyltransferase): gcvT.
* Folinic acid => 5,10-Methenyltetrahydrofolate. ATP + Folinic acid + H+ <=> ADP + Orthophosphate + 5,10-Methenyltetrahydrofolate (R02301, EC 6.3.3.2). Catalysed by 5-formyltetrahydrofolate cyclo-ligase: J2J99_18385.
* 5,10-Methenyltetrahydrofolate => Tetrahydrofolate. 5'-Phosphoribosylglycinamide + 5,10-Methenyltetrahydrofolate + H2O <=> 5'-Phosphoribosyl-N-formylglycinamide + Tetrahydrofolate (R04326, EC 2.1.2.2). Catalysed by phosphoribosylglycinamide formyltransferase 1: J2J99_07650.
* 10-Formyltetrahydrofolate => Tetrahydrofolate. 10-Formyltetrahydrofolate + H2O <=> Formate + Tetrahydrofolate (R00944, EC 3.5.1.10). Catalysed by formyltetrahydrofolate deformylase: purU (J2J99_01335), purU (J2J99_29935), purU (J2J99_31580).
* 10-Formyltetrahydrofolate <=> Tetrahydrofolate. 10-Formyltetrahydrofolate + 5'-Phosphoribosylglycinamide <=> Tetrahydrofolate + 5'-Phosphoribosyl-N-formylglycinamide (R04325, EC 2.1.2.2). Catalysed by phosphoribosylglycinamide formyltransferase 1: J2J99_07650.
* 10-Formyltetrahydrofolate <=> Tetrahydrofolate. 10-Formyltetrahydrofolate + 1-(5'-Phosphoribosyl)-5-amino-4-imidazolecarboxamide <=> Tetrahydrofolate + 1-(5'-Phosphoribosyl)-5-formamido-4-imidazolecarboxamide (R04560, EC 2.1.2.3). Catalysed by phosphoribosylaminoimidazolecarboxamide formyltransferase / IMP cyclohydrolase: purH (J2J99_21880).
* Folate => Tetrahydrofolate. Tetrahydrofolate + 2 NAD+ <=> Folate + 2 NADH + 2 H+ (R00937, EC 1.5.1.3). Catalysed by dihydrofolate reductase: J2J99_14730.
* Folate => Tetrahydrofolate. Tetrahydrofolate + 2 NADP+ <=> Folate + 2 NADPH + 2 H+ (R00940, EC 1.5.1.3). Catalysed by dihydrofolate reductase: J2J99_14730.
* Folate <=> Dihydrofolate. Dihydrofolate + NAD+ <=> Folate + NADH + H+ (R02235, EC 1.5.1.3). Catalysed by dihydrofolate reductase: J2J99_14730.
* Folate <=> Dihydrofolate. Dihydrofolate + NADP+ <=> Folate + NADPH + H+ (R02236, EC 1.5.1.3). Catalysed by dihydrofolate reductase: J2J99_14730.

Other genes on the map
* gcvP (J2J99_11715): aminomethyl-transferring glycine dehydrogenase [K00281; EC 1.4.4.2]
* lpdA (J2J99_10140): dihydrolipoyl dehydrogenase [K00382; EC 1.8.1.4]
* J2J99_20590: dihydrolipoyl dehydrogenase [K00382; EC 1.8.1.4]
* lpdA (J2J99_24695): dihydrolipoyl dehydrogenase [K00382; EC 1.8.1.4]
* gcvH (J2J99_11710): glycine cleavage system protein GcvH [K02437]

Modules complete in this genome
* Tetrahydrofolate biosynthesis, GTP => THF (M00126)
* C1-unit interconversion, prokaryotes (M00140)
* Betaine biosynthesis, choline => betaine (M00555)
* Glycine cleavage system (M00621)
